Pathway: Porphyrin metabolism - Enterobacter cancerogenus
KEGG pathway ecan00860
Organism: Enterobacter cancerogenus (Prokaryotes > Bacteria > Enterobacteria > Enterobacter)
Projected from a reference pathway through KEGG orthologs, so not all of it need apply to this organism.
Class: Metabolism > Metabolism of cofactors and vitamins

Porphyrins are a group of chemical compounds with the backbone ring structure consisting of four linked pyrrole units. Metal complexes of porphyrins, as well as those of corrinoids with the one-carbon shorter ring structure, play important biological roles. They include iron-containing heme, magnesium-containing chlorophyll, nickel-containing coenzyme F430 and cobalt-containing cobamide (such as vitamin B12 coenzyme) as shown in this map.

## Heme biosynthesis, plants and bacteria, glutamate => heme (module M00121, complete in this genome)
Step 1: L-Glutamate => L-Glutamyl-tRNA(Glu). tRNA(Glu) + L-Glutamate + ATP <=> L-Glutamyl-tRNA(Glu) + Diphosphate + AMP (R05578, EC 6.1.1.17). Catalysed by glutamyl-tRNA synthetase: CWI88_06365.
Step 2: L-Glutamyl-tRNA(Glu) => (S)-4-Amino-5-oxopentanoate. L-Glutamyl-tRNA(Glu) + NADPH + H+ <=> (S)-4-Amino-5-oxopentanoate + tRNA(Glu) + NADP+ (R04109, EC 1.2.1.70). Catalysed by glutamyl-tRNA reductase: CWI88_09570.
Step 3: (S)-4-Amino-5-oxopentanoate => 5-Aminolevulinate. 5-Aminolevulinate <=> (S)-4-Amino-5-oxopentanoate (R02272, EC 5.4.3.8). Catalysed by glutamate-1-semialdehyde 2,1-aminomutase: hemL (CWI88_18160).
Step 4: 5-Aminolevulinate => Porphobilinogen. 2 5-Aminolevulinate <=> Porphobilinogen + 2 H2O (R00036, EC 4.2.1.24). Catalysed by porphobilinogen synthase: CWI88_17665.
Step 5: Porphobilinogen => Hydroxymethylbilane. 4 Porphobilinogen + H2O <=> Hydroxymethylbilane + 4 Ammonia (R00084, EC 2.5.1.61). Catalysed by hydroxymethylbilane synthase: CWI88_21880.
Step 6: Hydroxymethylbilane => Uroporphyrinogen III. Hydroxymethylbilane <=> Uroporphyrinogen III + H2O (R03165, EC 4.2.1.75). Catalysed by uroporphyrinogen-III synthase: CWI88_21885.
Step 7: Uroporphyrinogen III => Coproporphyrinogen III. Uroporphyrinogen III <=> Coproporphyrinogen III + 4 CO2 (R03197, EC 4.1.1.37). Catalysed by uroporphyrinogen decarboxylase: CWI88_01245.
Step 8: Coproporphyrinogen III => Protoporphyrinogen IX. Coproporphyrinogen III + Oxygen <=> Protoporphyrinogen IX + 2 CO2 + 2 H2O (R03220, EC 1.3.3.3). Catalysed by coproporphyrinogen III oxidase: CWI88_06220. Alternatively: Coproporphyrinogen III + 2 S-Adenosyl-L-methionine <=> Protoporphyrinogen IX + 2 CO2 + 2 L-Methionine + 2 5'-Deoxyadenosine (R06895, EC 1.3.98.3). Catalysed by oxygen-independent coproporphyrinogen III oxidase: hemN (CWI88_22555).
Step 9: Protoporphyrinogen IX => Protoporphyrin. Protoporphyrinogen IX + 3 Quinone <=> Protoporphyrin + 3 Hydroquinone (R09489, EC 1.3.5.3). Catalysed by menaquinone-dependent protoporphyrinogen oxidase: CWI88_21630.
Step 10: Protoporphyrin => Heme. Protoporphyrin + Fe2+ <=> Heme + 2 H+ (R00310, EC 4.98.1.1). Catalysed by protoporphyrin/coproporphyrin ferrochelatase: CWI88_17025.

## Siroheme biosynthesis, glutamyl-tRNA => siroheme (module M00846, complete in this genome)
Step 1: L-Glutamyl-tRNA(Glu) => (S)-4-Amino-5-oxopentanoate. Reaction R04109 (CWI88_09570), as in step 2 of module M00121.
Step 2: (S)-4-Amino-5-oxopentanoate => 5-Aminolevulinate. Reaction R02272 (hemL), as in step 3 of module M00121.
Step 3: 5-Aminolevulinate => Porphobilinogen. Reaction R00036 (CWI88_17665), as in step 4 of module M00121.
Step 4: Porphobilinogen => Hydroxymethylbilane. Reaction R00084 (CWI88_21880), as in step 5 of module M00121.
Step 5: Hydroxymethylbilane => Uroporphyrinogen III. Reaction R03165 (CWI88_21885), as in step 6 of module M00121.
Step 6: Uroporphyrinogen III => Precorrin 2. 2 S-Adenosyl-L-methionine + Uroporphyrinogen III <=> 2 S-Adenosyl-L-homocysteine + Precorrin 2 (R03194, EC 2.1.1.107). Catalysed by uroporphyrin-III C-methyltransferase / precorrin-2 dehydrogenase / sirohydrochlorin ferrochelatase: cobA (CWI88_04625), cobA (CWI88_20895); uroporphyrin-III C-methyltransferase: CWI88_21890.
Step 7: Precorrin 2 => Sirohydrochlorin. Precorrin 2 + NAD+ <=> Sirohydrochlorin + NADH + H+ (R03947, EC 1.3.1.76). Catalysed by uroporphyrin-III C-methyltransferase / precorrin-2 dehydrogenase / sirohydrochlorin ferrochelatase: cobA.
Step 8: Sirohydrochlorin => Siroheme. Siroheme + 2 H+ <=> Fe2+ + Sirohydrochlorin (R02864, EC 4.99.1.4). Catalysed by uroporphyrin-III C-methyltransferase / precorrin-2 dehydrogenase / sirohydrochlorin ferrochelatase: cobA.

## Further reactions
  Cob(II)yrinate a,c diamide => Adenosyl cobyrinate a,c diamide. 2 ATP + 2 Cob(II)yrinate a,c diamide + [Reduced NADPH---hemoprotein reductase] <=> 2 Triphosphate + 2 Adenosyl cobyrinate a,c diamide + [Oxidized NADPH---hemoprotein reductase] (R12184, EC 2.5.1.17). Catalysed by cob(I)alamin adenosyltransferase: cobO (CWI88_10425).
  Coproporphyrin III => Fe-coproporphyrin III. Fe-coproporphyrin III + 2 H+ <=> Coproporphyrin III + Fe2+ (R11329, EC 4.99.1.9). Catalysed by protoporphyrin/coproporphyrin ferrochelatase: CWI88_17025.
  Cob(I)yrinate a,c diamide => Adenosyl cobyrinate a,c diamide. Cob(I)yrinate a,c diamide + ATP <=> Adenosyl cobyrinate a,c diamide + Triphosphate (R05220, EC 2.5.1.17). Catalysed by cob(I)alamin adenosyltransferase: cobO.
  Uroporphyrinogen I => Coproporphyrinogen I. Uroporphyrinogen I <=> Coproporphyrinogen I + 4 CO2 (R04972, EC 4.1.1.37). Catalysed by uroporphyrinogen decarboxylase: CWI88_01245.
  Fe2+ => Fe3+. Oxygen + 4 Fe2+ + 4 H+ <=> 4 Fe3+ + 2 H2O (R00078, EC 1.16.3.1). Catalysed by bacterioferritin: CWI88_20630.
  Heme => Heme O. Heme + H2O + trans,trans-Farnesyl diphosphate <=> Heme O + Diphosphate (R07411, EC 2.5.1.141). Catalysed by heme o synthase: CWI88_17320.
  Cob(I)alamin => Cobamide coenzyme. ATP + Cob(I)alamin <=> Triphosphate + Cobamide coenzyme (R01492, EC 2.5.1.17). Catalysed by cob(I)alamin adenosyltransferase: cobO.
  Cobinamide => Adenosyl cobinamide. ATP + Cobinamide <=> Triphosphate + Adenosyl cobinamide (R07268, EC 2.5.1.17). Catalysed by cob(I)alamin adenosyltransferase: cobO.

## Modules complete in this genome
  Heme biosynthesis, plants and bacteria, glutamate => heme (M00121)
  Siroheme biosynthesis, glutamyl-tRNA => siroheme (M00846)
